Prostaglandin biosynthesis in Semnornis frantzii

Class: Lipid metabolism. Proteins placed by automatic annotation (unreviewed entries).

Member: prostaglandin-E synthase (EC 5.3.99.3). Genes: Ptges2 (SEMFRA_R08807, A0A7L2IPA6)
  prostaglandin H2 = prostaglandin E2 [RHEA:12893]
  prostaglandin H2 = (12S)-hydroxy-(5Z,8E,10E)-heptadecatrienoate + malonaldehyde [RHEA:48644]
Member. Genes: Ptgs2 (SEMFRA_R04943, A0A7L2IGQ5)
  (9Z,12Z)-octadecadienoate + AH2 + O2 = (13S)-hydroxy-(9Z,11E)-octadecadienoate + A + H2O [RHEA:75451]
  (9Z,12Z)-octadecadienoate + AH2 + O2 = (13R)-hydroxy-(9Z,11E)-octadecadienoate + A + H2O [RHEA:75455]
  (9Z,12Z)-octadecadienoate + AH2 + O2 = (9R)-hydroxy-(10E,12Z)-octadecadienoate + A + H2O [RHEA:75447]
  (9Z,12Z)-octadecadienoate + AH2 + O2 = (9S)-hydroxy-(10E,12Z)-octadecadienoate + A + H2O [RHEA:75459]
